Bacterial chemotaxis - Tepidibacter hydrothermalis
KEGG pathway thyr02030
Organism: Tepidibacter hydrothermalis (Prokaryotes > Bacteria > Clostridia > Tepidibacter)
The steps and any description are KEGG's general ones. This genome's genes are matched to them by orthology.
Class: Cellular Processes > Cell motility

[Interactions and regulation (reference wiring, genes placed by orthology)]
P4S50_04195 [cheA]/P4S50_06380 [cheA] activates P4S50_06325 [cheY]/P4S50_16660 [cheY], cheB/P4S50_06375 [cheB] and P4S50_13065 [cheV] by phosphorylation.
cheB/P4S50_06375 [cheB] activates and inhibits P4S50_00005 [mcp] group (P4S50_00005 [mcp], P4S50_00015 [mcp], P4S50_00725 [mcp], P4S50_00800 [mcp], P4S50_01190 [mcp], P4S50_01255 [mcp], P4S50_01305 [mcp], P4S50_01355 [mcp], P4S50_01720 [mcp], P4S50_01880 [mcp], P4S50_02320 [mcp], P4S50_02470 [mcp], P4S50_02670 [mcp], P4S50_02690 [mcp], P4S50_02695 [mcp], P4S50_02835 [mcp], P4S50_02955 [mcp], P4S50_03805 [mcp], P4S50_04190 [mcp], P4S50_04940 [mcp], P4S50_08835 [mcp], P4S50_10470 [mcp], P4S50_10770 [mcp], P4S50_10805 [mcp], P4S50_10905 [mcp], P4S50_15000 [mcp], P4S50_15120 [mcp], P4S50_15680 [mcp], P4S50_16065 [mcp], P4S50_17075 [mcp], P4S50_17100 [mcp], P4S50_17705 [mcp], P4S50_17855 [mcp], P4S50_19545 [mcp]) by demethylation.
P4S50_00005 [mcp] group activates the complex of P4S50_04185 [cheW]/P4S50_04870 [cheW]/P4S50_06385 [cheW] + P4S50_04195 [cheA]/P4S50_06380 [cheA].
P4S50_06325 [cheY]/P4S50_16660 [cheY] acts indirectly on the complex of fliY + fliM + fliG.
P4S50_06325 [cheY]/P4S50_16660 [cheY] dissociates from P4S50_06390 [cheC].
P4S50_06390 [cheC] binds P4S50_06395 [cheD].
P4S50_06395 [cheD] activates P4S50_00005 [mcp] group.
The complex of fliY + fliM + fliG acts indirectly on the complex of P4S50_06300 [motA] + P4S50_06305 [motB].
P4S50_04180 [cheR]/P4S50_08640 [cheR] activates and inhibits P4S50_00005 [mcp] group by methylation.
P4S50_11865 [cheX] inhibits P4S50_06325 [cheY]/P4S50_16660 [cheY] by dephosphorylation.
fliY inhibits P4S50_06325 [cheY]/P4S50_16660 [cheY] by dephosphorylation.
D-Ribose activates rbsB/P4S50_12345 [rbsB].
Dipeptide activates P4S50_02525 [dppA].

[Genes]
P4S50_00005: cache domain-containing protein [K03406]
P4S50_00015: methyl-accepting chemotaxis protein [K03406]
P4S50_00725: methyl-accepting chemotaxis protein [K03406]
P4S50_00800: methyl-accepting chemotaxis protein [K03406]
P4S50_01190: methyl-accepting chemotaxis protein [K03406]
P4S50_01255: methyl-accepting chemotaxis protein [K03406]
P4S50_01305: methyl-accepting chemotaxis protein [K03406]
P4S50_01355: methyl-accepting chemotaxis protein [K03406]
P4S50_01720: methyl-accepting chemotaxis protein [K03406]
P4S50_01880: methyl-accepting chemotaxis protein [K03406]
P4S50_02320: methyl-accepting chemotaxis protein [K03406]
P4S50_02470: HAMP domain-containing methyl-accepting chemotaxis protein [K03406]
P4S50_02670: methyl-accepting chemotaxis protein [K03406]
P4S50_02690: methyl-accepting chemotaxis protein [K03406]
P4S50_02695: methyl-accepting chemotaxis protein [K03406]
P4S50_02835: methyl-accepting chemotaxis protein [K03406]
P4S50_02955: methyl-accepting chemotaxis protein [K03406]
P4S50_03805: methyl-accepting chemotaxis protein [K03406]
P4S50_04190: methyl-accepting chemotaxis protein [K03406]
P4S50_04940: methyl-accepting chemotaxis protein [K03406]
P4S50_08835: methyl-accepting chemotaxis protein [K03406]
P4S50_10470: methyl-accepting chemotaxis protein [K03406]
P4S50_10770: methyl-accepting chemotaxis protein [K03406]
P4S50_10805: methyl-accepting chemotaxis protein [K03406]
P4S50_10905: methyl-accepting chemotaxis protein [K03406]
P4S50_15000: methyl-accepting chemotaxis protein [K03406]
P4S50_15120: methyl-accepting chemotaxis protein [K03406]
P4S50_15680: methyl-accepting chemotaxis protein [K03406]
P4S50_16065: methyl-accepting chemotaxis protein [K03406]
P4S50_17075: methyl-accepting chemotaxis protein [K03406]
P4S50_17100: cache domain-containing protein [K03406]
P4S50_17705: methyl-accepting chemotaxis protein [K03406]
P4S50_17855: methyl-accepting chemotaxis protein [K03406]
P4S50_19545: methyl-accepting chemotaxis protein [K03406]
rbsB (P4S50_05270): ribose ABC transporter substrate-binding protein RbsB [K10439]
P4S50_12345: sugar ABC transporter substrate-binding protein [K10439]
P4S50_02525: ABC transporter substrate-binding protein [K12368]
P4S50_04195: response regulator [K03407; EC 2.7.13.3]
P4S50_06380: chemotaxis protein CheW [K03407; EC 2.7.13.3]
P4S50_04185: chemotaxis protein CheW [K03408]
P4S50_04870: chemotaxis protein CheW [K03408]
P4S50_06385: chemotaxis protein CheW [K03408]
P4S50_06325: response regulator [K03413]
P4S50_16660: response regulator [K03413]
P4S50_06390: chemotaxis protein CheC [K03410]
P4S50_11865: chemotaxis protein CheX [K03409]
cheB (P4S50_04200): chemotaxis-specific protein-glutamate methyltransferase CheB [K03412; EC 3.1.1.61, 3.5.1.44]
P4S50_06375: chemotaxis response regulator protein-glutamate methylesterase [K03412; EC 3.1.1.61, 3.5.1.44]
P4S50_13065: chemotaxis protein [K03415]
P4S50_06395: chemotaxis protein CheD [K03411; EC 3.5.1.44]
P4S50_04180: CheR family methyltransferase [K00575; EC 2.1.1.80]
P4S50_08640: protein-glutamate O-methyltransferase CheR [K00575; EC 2.1.1.80]
fliG (P4S50_06255): flagellar motor switch protein FliG [K02410]
fliM (P4S50_06315): flagellar motor switch protein FliM [K02416]
fliY (P4S50_06320): flagellar motor switch phosphatase FliY [K02417]
P4S50_06300: flagellar motor protein [K02556]
P4S50_06305: flagellar motor protein MotB [K02557]
